glucosinolate biosynthesis from pentahomomethionine

Organism: Zea mays M37W
Source: MaizeGDB_E2P2_M37W E2P2 pathway table (computationally predicted pathway/genome database)

Steps:
1. L-pentahomomethionine + 2 dioxygen + 2 reduced [NADPH-hemoprotein reductase] => (E)-8-(methylthio)octanaldoxime + CO2 + 3 H2O + 2 oxidized [NADPH-hemoprotein reductase] (EC 1.14.14; RXNQT-4312)
   no enzyme is linked to this step in the database
2. (E)-8-(methylthio)octanaldoxime + dioxygen + a reduced [NADPH-hemoprotein reductase] => 1-aci-nitro-8-(methylsulfanyl)octane + H2O + an oxidized [NADPH-hemoprotein reductase] (RXN-11418)
   no enzyme is linked to this step in the database
3. 1-aci-nitro-8-(methylsulfanyl)octane + glutathione => (E)-1-(glutathion-S-yl)-N-hydroxy-ω-(methylsulfanyl)octan-1-imine + H2O (RXN-11426; spontaneous)
4. (E)-1-(glutathion-S-yl)-N-hydroxy-ω-(methylsulfanyl)octan-1-imine + H2O => (E)-1-(L-cysteinylglycin-S-yl)-N-hydroxy-ω-(methylsulfanyl)octan-1-imine + L-glutamate (EC 3.4.19.16; RXN-11434)
   enzyme: glucosinolate gamma-glutamyl hydrolase, encoded by Zm00032ab055530, Zm00032ab063920, Zm00032ab102880, Zm00032ab213920, Zm00032ab224680, Zm00032ab241800
5. (E)-1-(L-cysteinylglycin-S-yl)-N-hydroxy-ω-(methylsulfanyl)octan-1-imine + H2O => 8-(methylthio)octyl-thiohydroximate + L-seryl-glycine (EC 4.4.1; RXN-11442)
   no enzyme is linked to this step in the database
6. UDP-α-D-glucose + 8-(methylthio)octyl-thiohydroximate => H+ + 7-(methylthio)heptyldesulfoglucosinolate + UDP (EC 2.4.1.195; RXNQT-4327)
   no enzyme is linked to this step in the database
7. 7-(methylthio)heptyldesulfoglucosinolate + 3'-phosphoadenylyl-sulfate => adenosine 3',5'-bisphosphate + H+ + 7-(methylthio)heptyl-glucosinolate (EC 2.8.2; RXNQT-4332)
   enzyme: enzyme, encoded by Zm00032ab055330
8. 7-(methylthio)heptyl-glucosinolate + dioxygen + NADPH + H+ => 7-(methylsulfinyl)heptyl-glucosinolate + H2O + NADP+ (EC 1.14.13.237; RXNQT-4337)
   enzyme: aliphatic glucosinolate S-oxygenase, encoded by Zm00032ab023770, Zm00032ab311300

Genes (9): Zm00032ab055530, Zm00032ab063920, Zm00032ab102880, Zm00032ab213920, Zm00032ab224680, Zm00032ab241800, Zm00032ab055330, Zm00032ab023770, Zm00032ab311300

Identifier: PWYQT-4474
Pathway class: Glucosinolate Biosynthesis
Linked pathways: 9-(methylsulfanyl)-2-oxononanoate -> aliphatic glucosinolate biosynthesis, side chain elongation cycle
Evidence in the reference record: experimental
References: PMID 19483696, 20303821, 18799661

Summary (from the reference record of this pathway):
Glucosinolates are nitrogen and sulfur containing secondary metabolites found mainly in the order Capparales, which includes crop plants such as oilseed rape, and the model plant Arabidopsis of the Brassicaceae family. Glucosinolates play an important role in plant defense. They also give the typical sharp taste and odor to many members of the Brassicaceae family such as mustard. Glucosinolates are derived from amino acids including methionine, phenylalanine and tyrosine, or tryptophan and are grouped into aliphatic, aromatic, and indolic glucosinolates, respectively. Most of our knowledge on glucosinolate metabolism came from studies in Arabidopsis. Arabidopsis accumulates over 30 different glucosinolates, of which the majority are aliphatic glucosinolates derived from chain elongated methionine (range from homomethionine to hexahomomethionine) (compare aliphatic glucosinolate biosynthesis, side chain elongation cycle). The profile of these glucosinolates varies a lot among Arabidopsis ecotypes, a result of allelic variation of the genes involved in glucosinolate biosynthesis. The conversion of aldoxime to thiohydroximate in glucosinolate biosynthesis involves the incorporation of reduced sulfur. Cysteine was previously suggested to be the sulfur-donor. Recent evidence indicates, however, glutathione is more likely to be the sulfur-donating molecule [PMID 19483696].
